Fatty acids biosynthesis in Dermatobacter hominis Kera-3

Genome GCF_020715685.1 (Actinomycetota); 10 of 15 orthologous groups present.

- AccB, Biotin carboxyl carrier protein (COG0511): LH044_RS03045 (WP_227758326.1, 595 aa), LH044_RS07795 (WP_227759291.1, 632 aa)
- FabD, Malonyl CoA-acyl carrier protein transacylase (COG0331; EC 2.3.1.39): LH044_RS07785 (WP_227759287.1, 3033 aa)
- FabG, 3-oxoacyl-[acyl-carrier-protein] reductase (COG1028; EC 1.1.1.100): LH044_RS00335 (WP_227757805.1, 249 aa), LH044_RS02830 (WP_227758284.1, 257 aa), LH044_RS02935 (WP_227758305.1, 272 aa), LH044_RS03275 (WP_227758371.1, 281 aa), LH044_RS03570 (WP_227758430.1, 275 aa), LH044_RS03730 (WP_227758460.1, 263 aa), LH044_RS03810 (WP_227758475.1, 256 aa), LH044_RS03850 (WP_227758483.1, 252 aa), LH044_RS03895 (WP_227758492.1, 256 aa), LH044_RS03900 (WP_227758493.1, 267 aa), LH044_RS03990 (WP_227760062.1, 247 aa), LH044_RS04010 (WP_227758512.1, 236 aa), LH044_RS04020 (WP_227758514.1, 249 aa), LH044_RS04065 (WP_227758523.1, 264 aa), LH044_RS05225 (WP_227758741.1, 305 aa), LH044_RS05305 (WP_227758757.1, 297 aa), LH044_RS07385 (WP_227759157.1, 262 aa), LH044_RS07620 (WP_227759212.1, 250 aa), LH044_RS07840 (WP_227759306.1, 253 aa), LH044_RS08890 (WP_227759672.1, 248 aa), LH044_RS08945 (WP_227759683.1, 312 aa), LH044_RS09125 (WP_227759717.1, 247 aa), LH044_RS09425 (WP_227759774.1, 252 aa), LH044_RS09505 (WP_227759790.1, 269 aa), LH044_RS09770 (WP_227759841.1, 304 aa), LH044_RS09840 (WP_227759855.1, 268 aa), LH044_RS12875 (WP_227755988.1, 303 aa), LH044_RS13195 (WP_227756050.1, 256 aa), LH044_RS13950 (WP_227756192.1, 256 aa), LH044_RS14150 (WP_227756231.1, 256 aa), LH044_RS14940 (WP_227756384.1, 284 aa), LH044_RS15070 (WP_227756408.1, 268 aa), LH044_RS15575 (WP_227756506.1, 268 aa), LH044_RS15765 (WP_227756543.1, 260 aa), LH044_RS15935 (WP_227756576.1, 269 aa), LH044_RS15955 (WP_227756580.1, 302 aa), LH044_RS15980 (WP_227756585.1, 261 aa), LH044_RS16350 (WP_227756652.1, 256 aa), LH044_RS16480 (WP_227756678.1, 251 aa), LH044_RS17120 (WP_227756804.1, 305 aa), LH044_RS17165 (WP_227756813.1, 261 aa), LH044_RS17300 (WP_227756840.1, 315 aa), LH044_RS17905 (WP_227756959.1, 263 aa), LH044_RS17935 (WP_227756965.1, 269 aa), LH044_RS18590 (WP_227757087.1, 275 aa), LH044_RS18820 (WP_227757167.1, 286 aa), LH044_RS18945 (WP_227757199.1, 272 aa), LH044_RS19595 (WP_227757326.1, 261 aa), LH044_RS19990 (WP_227757405.1, 249 aa), LH044_RS20390 (WP_227757476.1, 265 aa), LH044_RS20570 (WP_227757511.1, 297 aa), LH044_RS20955 (WP_227757585.1, 262 aa), LH044_RS21200 (WP_227757627.1, 280 aa)
- FabI, Enoyl-[acyl-carrier-protein] reductase (COG0623; EC 1.3.1.9): LH044_RS08760 (WP_227759647.1, 263 aa), LH044_RS08765 (WP_227759648.1, 258 aa)
- FabB, 3-oxoacyl-[acyl-carrier-protein] synthase (COG0304; EC 2.3.1.41): LH044_RS07785 (WP_227759287.1, 3033 aa)
- PaaJ, Acetyl-CoA acetyltransferase (COG0183; EC 2.3.1.9): LH044_RS02045 (WP_227758133.1, 409 aa), LH044_RS03565 (WP_227758429.1, 560 aa), LH044_RS03610 (WP_227758438.1, 389 aa), LH044_RS03780 (WP_227758470.1, 381 aa), LH044_RS05455 (WP_227758787.1, 392 aa), LH044_RS08445 (WP_227759588.1, 404 aa), LH044_RS09470 (WP_227759783.1, 390 aa), LH044_RS09475 (WP_227759784.1, 352 aa), LH044_RS09880 (WP_227759863.1, 397 aa), LH044_RS12605 (WP_227755941.1, 393 aa), LH044_RS12915 (WP_227755996.1, 402 aa), LH044_RS15545 (WP_227756500.1, 399 aa), LH044_RS15900 (WP_227756569.1, 382 aa), LH044_RS15965 (WP_227756582.1, 399 aa), LH044_RS16730 (WP_255626058.1, 381 aa), LH044_RS16735 (WP_227756729.1, 345 aa), LH044_RS17070 (WP_227756795.1, 401 aa), LH044_RS17595 (WP_227756898.1, 398 aa), LH044_RS18195 (WP_227757010.1, 412 aa), LH044_RS18260 (WP_227757022.1, 511 aa), LH044_RS18670 (WP_227757103.1, 381 aa)
- FadB, 3-hydroxyacyl-CoA dehydrogenase (COG1250; EC 1.1.1.35): LH044_RS13665 (WP_227756138.1, 285 aa)
- CaiD, Enoyl-CoA hydratase/carnithine racemase (COG1024; EC 4.2.1.17;EC 4.2.1.149): LH044_RS02280 (WP_227758177.1, 258 aa), LH044_RS02690 (WP_227758257.1, 282 aa), LH044_RS03550 (WP_227758426.1, 336 aa), LH044_RS03815 (WP_227758476.1, 254 aa), LH044_RS03820 (WP_227758477.1, 298 aa), LH044_RS03870 (WP_227758487.1, 262 aa), LH044_RS04045 (WP_227758519.1, 319 aa), LH044_RS04725 (WP_227758648.1, 278 aa), LH044_RS06350 (WP_227758960.1, 276 aa), LH044_RS07070 (WP_227759097.1, 257 aa), LH044_RS07085 (WP_227759100.1, 280 aa), LH044_RS07855 (WP_227759313.1, 269 aa), LH044_RS08900 (WP_227759674.1, 320 aa), LH044_RS09100 (WP_227759712.1, 251 aa), LH044_RS09365 (WP_227759763.1, 257 aa), LH044_RS09375 (WP_227760091.1, 166 aa), LH044_RS09380 (WP_227759765.1, 150 aa), LH044_RS11735 (WP_227755773.1, 274 aa), LH044_RS12880 (WP_227755989.1, 262 aa), LH044_RS12990 (WP_227756010.1, 283 aa), LH044_RS15055 (WP_227756405.1, 267 aa), LH044_RS15585 (WP_227756508.1, 252 aa), LH044_RS16055 (WP_227756600.1, 241 aa), LH044_RS16260 (WP_227756637.1, 264 aa), LH044_RS16370 (WP_227756656.1, 279 aa), LH044_RS17040 (WP_227756789.1, 301 aa), LH044_RS18035 (WP_227756982.1, 227 aa), LH044_RS18485 (WP_227757067.1, 268 aa), LH044_RS18730 (WP_227757116.1, 254 aa), LH044_RS19055 (WP_227757221.1, 279 aa), LH044_RS20150 (WP_227757434.1, 323 aa)
- CaiA, Acyl-CoA dehydrogenase (COG1960; EC 1.3.99.-): LH044_RS00985 (WP_227757930.1, 383 aa), LH044_RS01165 (WP_227757966.1, 382 aa), LH044_RS02250 (WP_227758171.1, 368 aa), LH044_RS02255 (WP_227758172.1, 392 aa), LH044_RS02625 (WP_227758244.1, 402 aa), LH044_RS03300 (WP_227758376.1, 551 aa), LH044_RS03615 (WP_227758439.1, 383 aa), LH044_RS03620 (WP_227758440.1, 417 aa), LH044_RS03710 (WP_227758456.1, 380 aa), LH044_RS03715 (WP_227758457.1, 325 aa), LH044_RS03755 (WP_227758465.1, 392 aa), LH044_RS03800 (WP_227758473.1, 322 aa), LH044_RS03805 (WP_227758474.1, 383 aa), LH044_RS03860 (WP_227758485.1, 393 aa), LH044_RS03885 (WP_227758490.1, 414 aa), LH044_RS03890 (WP_227758491.1, 381 aa), LH044_RS04345 (WP_227758577.1, 369 aa), LH044_RS05280 (WP_227758752.1, 387 aa), LH044_RS05320 (WP_227758760.1, 376 aa), LH044_RS05325 (WP_227758761.1, 401 aa), LH044_RS05495 (WP_227758795.1, 396 aa), LH044_RS05830 (WP_227758859.1, 391 aa), LH044_RS06250 (WP_227758940.1, 408 aa), LH044_RS06785 (WP_227759042.1, 414 aa), LH044_RS07240 (WP_227759128.1, 412 aa), LH044_RS07680 (WP_227759228.1, 395 aa), LH044_RS09355 (WP_227759761.1, 599 aa), LH044_RS12800 (WP_227755973.1, 379 aa), LH044_RS13650 (WP_227756136.1, 447 aa), LH044_RS13890 (WP_227756181.1, 404 aa), LH044_RS15080 (WP_227756410.1, 341 aa), LH044_RS15085 (WP_227756411.1, 392 aa), LH044_RS15625 (WP_227756516.1, 398 aa), LH044_RS15630 (WP_227756517.1, 345 aa), LH044_RS15930 (WP_227756575.1, 411 aa), LH044_RS15985 (WP_227756586.1, 408 aa), LH044_RS16360 (WP_227756654.1, 384 aa), LH044_RS16365 (WP_227756655.1, 391 aa), LH044_RS17050 (WP_227756791.1, 424 aa), LH044_RS17055 (WP_227756792.1, 369 aa), LH044_RS17090 (WP_227756798.1, 387 aa), LH044_RS17095 (WP_227756799.1, 402 aa), LH044_RS17115 (WP_227756803.1, 744 aa), LH044_RS17175 (WP_227756815.1, 383 aa), LH044_RS17180 (WP_227756816.1, 313 aa), LH044_RS17925 (WP_227756963.1, 392 aa), LH044_RS17930 (WP_227756964.1, 366 aa), LH044_RS18190 (WP_227757009.1, 722 aa), LH044_RS18615 (WP_227757092.1, 411 aa), LH044_RS19190 (WP_227757246.1, 534 aa), LH044_RS19535 (WP_227757315.1, 371 aa), LH044_RS19710 (WP_227757349.1, 419 aa), LH044_RS21180 (WP_227757623.1, 387 aa)
- AcpP, Acyl carrier protein (COG0236): LH044_RS05000 (WP_227758696.1, 95 aa)
Not found in this genome: AccA (COG0825), AccC (COG0439), AccD (COG0777), FabH (COG0332), FabA (COG0764)
